One subsystem of AGORA2 Hafnia alvei BIDMC 31, a genome-scale metabolic model of Hafnia alvei BIDMC 31, version 2.01: 4 reactions and 4 genes.
Reactions are grouped by the subsystem they have in other AGORA2 strains.

- Adenine + 5-Phospho-alpha-D-ribose 1-diphosphate → AMP + Diphosphate in the cytoplasm. Adenine Phosphoribosyltransferase (EC 2.4.2.7, 2.4.2.8), encoded by g.209992.CDS.664. Rhea 16612; KEGG R00190; MetaNetX MNXR95482.
- Guanine + 5-Phospho-alpha-D-ribose 1-diphosphate → GMP + Diphosphate in the cytoplasm. Guanine Phosphoribosyltransferase (EC 2.4.2.22, 2.4.2.7, 2.4.2.8), encoded by g.209992.CDS.853 or g.209992.CDS.80. Rhea 25427; KEGG R01229; MetaNetX MNXR100409.
- Hypoxanthine + 5-Phospho-alpha-D-ribose 1-diphosphate → IMP + Diphosphate in the cytoplasm. Hypoxanthine Phosphoribosyltransferase (Hypoxanthine) (EC 2.4.2.8), encoded by g.209992.CDS.853. Rhea 17976; KEGG R01132; MetaNetX MNXR100752.
- 5-Phospho-alpha-D-ribose 1-diphosphate + uracil → Diphosphate + UMP in the cytoplasm. uracil phosphoribosyltransferase (EC 2.4.2.9), encoded by g.209992.CDS.2058 and unknown gene. KEGG R00966; MetaNetX MNXR105142.

Genes: g.209992.CDS.664, g.209992.CDS.853, g.209992.CDS.80, g.209992.CDS.2058

Subsystem: Nucleotide salvage pathway